Organism: Enterocloster bolteae 90A9. Proteins placed by automatic annotation (unreviewed entries).

Sub-pathway: 3-deoxy-D-manno-octulosonate from D-ribulose 5-phosphate
Step 2 of 3: 3-deoxy-8-phosphooctulonate synthase (EC 2.5.1.55). Genes: kdsA (HMPREF1085_05215, R0BP04)
  D-arabinose 5-phosphate + phosphoenolpyruvate + H2O = 3-deoxy-alpha-D-manno-2-octulosonate-8-phosphate + phosphate [RHEA:14053]

Pathway: 3-deoxy-D-manno-octulosonate biosynthesis (carbohydrate biosynthesis) in Enterocloster bolteae 90A9.
